Gluconeogenesis in Zingiber officinale

Class: Carbohydrate biosynthesis. Proteins placed by automatic annotation (unreviewed entries).

Member: phosphoenolpyruvate carboxykinase (ATP) (EC 4.1.1.49). Genes: ZIOFF_067887 (A0A8J5C762), ZIOFF_069897 (A0A8J5CEA6), ZIOFF_069680 (A0A8J5EU91), ZIOFF_062775 (A0A8J5F5U1), ZIOFF_062735 (A0A8J5F5V9), ZIOFF_054378 (A0A8J5FHM0), ZIOFF_057065 (A0A8J5FJT8), ZIOFF_047206 (A0A8J5FQH7), ZIOFF_051819 (A0A8J5FRS0), ZIOFF_051445 (A0A8J5FSS4), ZIOFF_048192 (A0A8J5FUN6), ZIOFF_035714 (A0A8J5GCY5), ZIOFF_031704 (A0A8J5GFE3), ZIOFF_030922 (A0A8J5GRN1), ZIOFF_024154 (A0A8J5GRW3), ZIOFF_021513 (A0A8J5H0D9), ZIOFF_024216 (A0A8J5H801), ZIOFF_013122 (A0A8J5H8I3), ZIOFF_021920 (A0A8J5H8V2), ZIOFF_021927 (A0A8J5HAI4), ZIOFF_015725 (A0A8J5HEM6), ZIOFF_027029 (A0A8J5HFD0), ZIOFF_018909 (A0A8J5HH32), ZIOFF_017037 (A0A8J5HHV9), ZIOFF_021690 (A0A8J5HKF3), ZIOFF_011404 (A0A8J5HR11), ZIOFF_019015 (A0A8J5HR31), ZIOFF_010761 (A0A8J5HW50), ZIOFF_006008 (A0A8J5IB07), ZIOFF_048148 (A0A8J5KM20), ZIOFF_043723 (A0A8J5KQS6), ZIOFF_043375 (A0A8J5KTY5), ZIOFF_043302 (A0A8J5KW72), ZIOFF_036380 (A0A8J5L1W5), ZIOFF_022473 (A0A8J5L993), ZIOFF_022080 (A0A8J5LH93), ZIOFF_017193 (A0A8J5LI53), ZIOFF_020584 (A0A8J5LLF5), ZIOFF_010333 (A0A8J5LS13), ZIOFF_000847 (A0A8J5LUN5), ZIOFF_007052 (A0A8J5M397)
  oxaloacetate + ATP = phosphoenolpyruvate + ADP + CO2 [RHEA:18617]
